L-methionine biosynthesis via de novo pathway in Olpidium bornovanus

Class: Amino-acid biosynthesis. Proteins placed by automatic annotation (unreviewed entries).

Sub-pathway: L-homoserine from L-aspartate
Step 3 of 3: homoserine dehydrogenase (EC 1.1.1.3). Genes: BJ554DRAFT_1185 (A0A8H7ZSW9)
  L-homoserine + NADP(+) = L-aspartate 4-semialdehyde + NADPH + H(+) [RHEA:15761]

Not placed at a step:
Other members. Genes: BJ554DRAFT_1262 (A0A8H8DHJ0)
